Pathway: Pentose and glucuronate interconversions - Mycobacterium senriense
KEGG pathway mser00040
Organism: Mycobacterium senriense (Prokaryotes > Bacteria > Actinomycetota > Mycobacterium)
Derived from the reference map by orthology, which does not show that the pathway is active here.
Only part of this genome's gene assignments is listed here.
Class: Metabolism > Carbohydrate metabolism

## Reactions
- UDP-glucose <=> UDP-glucuronate. UDP-glucose + H2O + 2 NAD+ <=> UDP-glucuronate + 2 NADH + 2 H+ (R00286, EC 1.1.1.22). Catalysed by UDPglucose 6-dehydrogenase: udgA (MTY59_10470).
- D-Xylulose <=> D-Xylulose 5-phosphate. ATP + D-Xylulose <=> ADP + D-Xylulose 5-phosphate (R01639, EC 2.7.1.17). Catalysed by xylulokinase: xylB (MTY59_06660), xylB (MTY59_10710).
- D-Glucose 1-phosphate => UDP-glucose. UTP + D-Glucose 1-phosphate <=> Diphosphate + UDP-glucose (R00289, EC 2.7.7.9). Catalysed by UTP--glucose-1-phosphate uridylyltransferase: galU (MTY59_29050).
- D-Ribulose 5-phosphate <=> D-Xylulose 5-phosphate (R01529, EC 5.1.3.1). Catalysed by ribulose-phosphate 3-epimerase: rpe (MTY59_49400).
